A KEGG organism pathway
Organism: Rugosibacter aromaticivorans (Prokaryotes > Bacteria > Betaproteobacteria > Rugosibacter)
The steps and any description are KEGG's general ones. This genome's genes are matched to them by orthology.

## Reactions
  Geranylgeranyl diphosphate => Prephytoene diphosphate. 2 Geranylgeranyl diphosphate <=> Diphosphate + Prephytoene diphosphate (R02065, EC 2.5.1.32). Catalysed by 15-cis-phytoene synthase: PG1C_08555.
  Prephytoene diphosphate => 15-cis-Phytoene. Prephytoene diphosphate <=> Diphosphate + 15-cis-Phytoene (R04218, EC 2.5.1.32). Catalysed by 15-cis-phytoene synthase: PG1C_08555.
  Prephytoene diphosphate => 15-cis-Phytoene. Prephytoene diphosphate <=> all-trans-Phytoene + Diphosphate (R07270, EC 2.5.1.32). Catalysed by 15-cis-phytoene synthase: PG1C_08555.

Name of this pathway: Carotenoid biosynthesis - Rugosibacter aromaticivorans
KEGG pathway rbu00906
Class: Metabolism > Metabolism of terpenoids and polyketides
